Aromatic amino acid biosynthesis in Pigmentiphaga H8

Genome GCF_003854895.1 (Betaproteobacteria); 17 of 23 orthologous groups present.

- AroG1, 3-deoxy-D-arabino-heptulosonate 7-phosphate (DAHP) synthase (COG0722; EC 2.5.1.54): EGT29_RS06375 (WP_124688227.1, 357 aa)
  D-erythrose 4-phosphate + phosphoenolpyruvate + H2O = 7-phospho-2-dehydro-3-deoxy-D-arabino-heptonate + phosphate
- AroB, 3-dehydroquinate synthetase (COG0337; EC 4.2.3.4): EGT29_RS03515 (WP_124687714.1, 369 aa)
  7-phospho-2-dehydro-3-deoxy-D-arabino-heptonate = 3-dehydroquinate + phosphate
- AroQ, 3-dehydroquinate dehydratase (COG0757; EC 4.2.1.10): EGT29_RS23020 (WP_124691170.1, 144 aa)
  3-dehydroquinate = 3-dehydroshikimate + H2O
- AroE, Shikimate 5-dehydrogenase (COG0169; EC 1.1.1.25): EGT29_RS23090 (WP_124691183.1, 279 aa)
  shikimate + NADP(+) = 3-dehydroshikimate + NADPH + H(+)
- AroK, Shikimate kinase (COG0703; EC 2.7.1.71): EGT29_RS03510 (WP_124692204.1, 178 aa), EGT29_RS17300 (WP_124690139.1, 309 aa)
  shikimate + ATP = 3-phosphoshikimate + ADP + H(+)
- AroA, 5-enolpyruvylshikimate-3-phosphate synthase (COG0128; EC 2.5.1.19): EGT29_RS08745 (WP_124688655.1, 443 aa)
  3-phosphoshikimate + phosphoenolpyruvate = 5-O-(1-carboxyvinyl)-3-phosphoshikimate + phosphate
- AroC, Chorismate synthase (COG0082; EC 4.2.3.5): EGT29_RS16055 (WP_124689923.1, 366 aa)
  5-O-(1-carboxyvinyl)-3-phosphoshikimate = chorismate + phosphate
- PheA, Chorismate mutase (COG1605; EC 5.4.99.5): EGT29_RS08735 (WP_124688653.1, 360 aa), EGT29_RS23965 (WP_124691335.1, 125 aa)
  chorismate = prephenate
- PheA2, Prephenate dehydratase (COG0077; EC 4.2.1.51): EGT29_RS08735 (WP_124688653.1, 360 aa)
  prephenate + H(+) = 3-phenylpyruvate + CO2 + H2O
- TyrA, Prephenate dehydrogenase (COG0287; EC 1.3.1.12): EGT29_RS08740 (WP_124688654.1, 308 aa)
  prephenate + NAD(+) = 3-(4-hydroxyphenyl)pyruvate + CO2 + NADH
- TrpE, Anthranilate/para-aminobenzoate synthases component I (COG0147): EGT29_RS23605 (WP_124691268.1, 506 aa)
- PabA, Anthranilate/para-aminobenzoate synthase component II (glutamine amidotransferase) (COG0512): EGT29_RS23535 (WP_124691255.1, 189 aa)
- TrpD, Anthranilate phosphoribosyltransferase glycosyltransferase domain (COG0547; EC 2.4.2.18): EGT29_RS23530 (WP_124692493.1, 343 aa), EGT29_RS26190 (WP_124691748.1, 322 aa)
  N-(5-phospho-beta-D-ribosyl)anthranilate + diphosphate = 5-phospho-alpha-D-ribose 1-diphosphate + anthranilate
- TrpF, Phosphoribosylanthranilate isomerase (COG0135; EC 5.3.1.24): EGT29_RS16010 (WP_124689915.1, 213 aa)
  N-(5-phospho-beta-D-ribosyl)anthranilate = 1-(2-carboxyphenylamino)-1-deoxy-D-ribulose 5-phosphate
- TrpC, Indole-3-glycerol phosphate synthase (COG0134; EC 4.1.1.48): EGT29_RS23525 (WP_124691254.1, 262 aa)
  1-(2-carboxyphenylamino)-1-deoxy-D-ribulose 5-phosphate + H(+) = (1S,2R)-1-C-(indol-3-yl)glycerol 3-phosphate + CO2 + H2O
- TrpA, Tryptophan synthase alpha chain (COG0159; EC 4.2.1.20): EGT29_RS16000 (WP_124689913.1, 291 aa)
  (1S,2R)-1-C-(indol-3-yl)glycerol 3-phosphate + L-serine = D-glyceraldehyde 3-phosphate + L-tryptophan + H2O
- TrpB, Tryptophan synthase beta chain (COG0133; EC 4.2.1.20): EGT29_RS16005 (WP_124689914.1, 399 aa)
  (1S,2R)-1-C-(indol-3-yl)glycerol 3-phosphate + L-serine = D-glyceraldehyde 3-phosphate + L-tryptophan + H2O
Not found in this genome: AroGA (COG2876), AroG2 (COG3200), AroD (COG0710), AroK2 (COG1685), AroH (COG4401), TrpB2 (COG1350)
